Methylglyoxal degradation in Croceibacterium soli

Class: Secondary metabolite metabolism. Proteins placed by automatic annotation (unreviewed entries).

Sub-pathway: (R)-lactate from methylglyoxal
Step 2 of 2: hydroxyacylglutathione hydrolase (EC 3.1.2.6). Genes: gloB (GRI75_04735, A0A6I4UTB6)
  an S-(2-hydroxyacyl)glutathione + H2O = a 2-hydroxy carboxylate + glutathione + H(+) [RHEA:21864]
